A KEGG organism pathway
Organism: Methanococcus vannielii (Prokaryotes > Archaea > Methanobacteriota > Methanococcus)
Derived from the reference map by orthology, which does not show that the pathway is active here.

Reactions
* UDP-alpha-D-galactose <=> UDP-glucose. UDP-glucose <=> UDP-alpha-D-galactose (R00291, EC 5.1.3.2). Catalysed by UDP-glucose 4-epimerase: Mevan_0415.
* D-Glucose 1-phosphate <=> UDP-glucose. UTP + D-Glucose 1-phosphate <=> Diphosphate + UDP-glucose (R00289, EC 2.7.7.9). Catalysed by UTP--glucose-1-phosphate uridylyltransferase: Mevan_0416.

The pathway described above: Galactose metabolism - Methanococcus vannielii
KEGG pathway mvn00052
Class: Metabolism > Carbohydrate metabolism
